Organism: Ewingella americana B6-1, genome GCF_014233485.1 (Gammaproteobacteria); 1 of 12 orthologous groups of one pathway present.

- TadD, Flp/Tad pilus assembly pilotin TadD, contains TPR repeats (COG5010): GXP68_RS00540 (WP_229333710.1, 158 aa), GXP68_RS01815 (WP_185689136.1, 1095 aa)
Not found in this genome: CpaA (COG4960), CpaB (COG3745), CpaC (COG4964), CpaE (COG4963), CpaF (COG4962), Flp (COG3847), RcpB (COG6008), TadB (COG4965), TadC (COG2064), TadE (COG4961), TadF (COG6007)

Pathway or system: Flp/Tad pili.
